Organism: Pseudochrobactrum algeriensis, genome GCF_018436245.1 (Alphaproteobacteria); 5 of 5 orthologous groups of one pathway present.

- GcvP1, Glycine cleavage system protein P (pyridoxal-binding), N-terminal domain (COG0403; EC 1.4.4.2): KHQ09_RS01230 (WP_213600140.1, 934 aa)
- GcvP2, Glycine cleavage system protein P (pyridoxal-binding), C-terminal domain (COG1003; EC 1.4.4.2): KHQ09_RS01230 (WP_213600140.1, 934 aa)
- GcvT, Glycine cleavage system protein T (aminomethyltransferase) (COG0404; EC 2.1.2.10): KHQ09_RS01240 (WP_213600141.1, 371 aa), KHQ09_RS09375 (WP_213597878.1, 815 aa), KHQ09_RS11635 (WP_213598355.1, 836 aa), KHQ09_RS11835 (WP_213598405.1, 826 aa), KHQ09_RS13925 (WP_213598849.1, 997 aa)
- GcvH, Glycine cleavage system protein H (lipoate-binding) (COG0509): KHQ09_RS01235 (WP_022711596.1, 122 aa)
- Lpd, Dihydrolipoyl dehydrogenase (COG1249; EC 1.8.1.4): KHQ09_RS03805 (WP_213596412.1, 465 aa), KHQ09_RS08155 (WP_213597574.1, 464 aa), KHQ09_RS08620 (WP_213597687.1, 487 aa), KHQ09_RS17260 (WP_213599543.1, 468 aa)

Pathway or system: Glycine cleavage.
